Organism: Marinobacter salinexigens. Proteins placed by automatic annotation (unreviewed entries).

Sub-pathway: prephenate from chorismate
Step 1 of 1: chorismate mutase (EC 5.4.99.5); prephenate dehydratase (EC 4.2.1.51). Genes: pheA (FWJ25_10225, A0A5B0VII0)
  chorismate = prephenate [RHEA:13897]
  prephenate + H(+) = 3-phenylpyruvate + CO2 + H2O [RHEA:21648]

Pathway: prephenate biosynthesis (metabolic intermediate biosynthesis) in Marinobacter salinexigens.
